Pathway: Teichoic acid biosynthesis - Romboutsia hominis
KEGG pathway rhom00552
Organism: Romboutsia hominis (Prokaryotes > Bacteria > Clostridia > Romboutsia)
Genes are placed on KEGG's reference pathway by orthology. The organism may not use every step.
Only part of this genome's gene assignments is listed here.
Class: Metabolism > Glycan biosynthesis and metabolism

Reactions
* di-trans,poly-cis-Undecaprenyl diphosphate => di-trans,poly-cis-Undecaprenyl phosphate. di-trans,poly-cis-Undecaprenyl diphosphate + H2O <=> di-trans,poly-cis-Undecaprenyl phosphate + Orthophosphate (R05627, EC 3.6.1.27). Catalysed by undecaprenyl-diphosphatase: FRIFI_1995.
* D-Alanine + (DAG)1 (Glc)2 (GlcNAc)1 (Gro)2 (*)1 (P)2 => (Ala)1 (DAG)1 (Glc)2 (GlcNAc)1 (Gro)2 (*)1 (P)2. ATP + D-Alanine + G13185 <=> AMP + Diphosphate + G13186 (R12812, EC 6.1.1.13). Catalysed by D-alanine--poly(phosphoribitol) ligase subunit 1: FRIFI_2047; D-alanine transfer protein: FRIFI_2048; D-alanine--poly(phosphoribitol) ligase subunit 2: FRIFI_2045.
* D-Alanine + (DAG)1 (Gal)2 (Glc)1 (Gro)2 (*)1 (P)2 => (Ala)1 (DAG)1 (Gal)2 (Glc)1 (Gro)2 (*)1 (P)2. ATP + D-Alanine + G13192 <=> AMP + Diphosphate + G13193 (R12904, EC 6.1.1.13). Catalysed by D-alanine--poly(phosphoribitol) ligase subunit 1: FRIFI_2047; D-alanine transfer protein: FRIFI_2048; D-alanine--poly(phosphoribitol) ligase subunit 2: FRIFI_2045.
* D-Alanine + alpha-Glycosylated WTA => (Ala)1 (Glc)1 (GlcNAc)1 (Gro)2 (ManNAc)1 (*)1 (P)2 (PP-Und)1. ATP + D-Alanine + alpha-Glycosylated WTA <=> AMP + Diphosphate + G13180 (R12863, EC 6.1.1.13). Catalysed by D-alanine--poly(phosphoribitol) ligase subunit 1: FRIFI_2047; D-alanine transfer protein: FRIFI_2048; D-alanine--poly(phosphoribitol) ligase subunit 2: FRIFI_2045.
* D-Alanine + beta-Glycosylated WTA => (Ala)1 (Glc)1 (GlcNAc)1 (Gro)1 (ManNAc)1 (Rib-ol)2 (*)1 (P)3 (PP-Und)1. ATP + D-Alanine + beta-Glycosylated WTA <=> AMP + Diphosphate + G13171 (R12867, EC 6.1.1.13). Catalysed by D-alanine--poly(phosphoribitol) ligase subunit 1: FRIFI_2047; D-alanine transfer protein: FRIFI_2048; D-alanine--poly(phosphoribitol) ligase subunit 2: FRIFI_2045.
* D-Alanine + alpha-O-GlcNAcylated WTA => (Ala)1 (GlcNAc)2 (Gro)2 (ManNAc)1 (Rib-ol)1 (*)1 (P)3 (PP-Und)1. ATP + D-Alanine + alpha-O-GlcNAcylated WTA <=> AMP + Diphosphate + G13175 (R12871, EC 6.1.1.13). Catalysed by D-alanine--poly(phosphoribitol) ligase subunit 1: FRIFI_2047; D-alanine transfer protein: FRIFI_2048; D-alanine--poly(phosphoribitol) ligase subunit 2: FRIFI_2045.
* D-Alanine + beta-O-GlcNAcylated WTA => (Ala)1 (GlcNAc)2 (Gro)2 (ManNAc)1 (Rib-ol)1 (*)1 (P)3 (PP-Und)1. ATP + D-Alanine + beta-O-GlcNAcylated WTA <=> AMP + Diphosphate + G13177 (R12873, EC 6.1.1.13). Catalysed by D-alanine--poly(phosphoribitol) ligase subunit 1: FRIFI_2047; D-alanine transfer protein: FRIFI_2048; D-alanine--poly(phosphoribitol) ligase subunit 2: FRIFI_2045.
* D-Alanine + (GlcNAc)2 (Gro)2 (ManNAc)1 (Rib-ol)1 (*)1 (P)3 (PP-Und)1 => (Ala)1 (GlcNAc)2 (Gro)2 (ManNAc)1 (Rib-ol)1 (*)1 (P)3 (PP-Und)1. ATP + D-Alanine + G13178 <=> AMP + Diphosphate + G13179 (R12875, EC 6.1.1.13). Catalysed by D-alanine--poly(phosphoribitol) ligase subunit 1: FRIFI_2047; D-alanine transfer protein: FRIFI_2048; D-alanine--poly(phosphoribitol) ligase subunit 2: FRIFI_2045.
* UDP-D-glucose + 1,2-Diacyl-sn-glycerol => beta-Glc-DAG. UDP-D-glucose + 1,2-Diacyl-sn-glycerol <=> UDP + beta-Glc-DAG (R12898, EC 2.4.1.315). Catalysed by processive 1,2-diacylglycerol beta-glucosyltransferase: FRIFI_1983.
* UDP-D-glucose + beta-Glc-DAG => Glc2-DAG. UDP-D-glucose + beta-Glc-DAG <=> UDP + Glc2-DAG (R12899, EC 2.4.1.315). Catalysed by processive 1,2-diacylglycerol beta-glucosyltransferase: FRIFI_1983.
